One subsystem of EMBL GEMs Desulfarculus baarsii DSM 2075, a genome-scale metabolic model of Desulfarculus baarsii DSM 2075: 11 reactions and 11 genes.
The model file names no subsystems; reactions are grouped by the subsystem or pathway that their identifiers have in BiGG, VMH, KEGG or MetaCyc, so a group may be only a fragment of its pathway.

reaction | equation | compartment | EC | gene rule | PMID
Aspartate kinase | L-Aspartate + ATP <=> 4-Phospho-L-aspartate + ADP | cytosol | 2.7.2.4 | WP_013257768.1 | -
Aspartate-semialdehyde dehydrogenase | L-Aspartate 4-semialdehyde + NADP+ + Phosphate <=> 4-Phospho-L-aspartate + H+ + NADPH | cytosol | 1.2.1.11 | WP_013257581.1 | -
Homoserine dehydrogenase (NADPH) | L-Homoserine + NADP+ <=> L-Aspartate 4-semialdehyde + H+ + NADPH | cytosol | 1.1.1.3 | WP_013258203.1 | -
Dihydrodipicolinate synthase | L-Aspartate 4-semialdehyde + Pyruvate => 2,3-Dihydrodipicolinate + H+ + 2 H2O | cytosol | - | WP_013258682.1 | -
Dihydrodipicolinate reductase (NADPH) | 2,3-Dihydrodipicolinate + H+ + NADPH => NADP+ + 2,3,4,5-Tetrahydrodipicolinate | cytosol | 1.3.1.26 | WP_013258681.1 | -
Tetrahydrodipicolinate succinylase | H2O + Succinyl-CoA + 2,3,4,5-Tetrahydrodipicolinate => CoA + N-Succinyl-2-L-amino-6-oxoheptanedioate | cytosol | 2.3.1.117 | WP_013257188.1 | -
Succinyldiaminopimelate transaminase | 2-Oxoglutarate + N-Succinyl-LL-2,6-diaminoheptanedioate <=> L-Glutamate + N-Succinyl-2-L-amino-6-oxoheptanedioate | cytosol | 2.6.1.17 | WP_013258679.1 | -
Succinyl-diaminopimelate desuccinylase | H2O + N-Succinyl-LL-2,6-diaminoheptanedioate => LL-2,6-Diaminoheptanedioate + Succinate | cytosol | 3.5.1.18 | WP_013257985.1 | -
Diaminopimelate epimerase | LL-2,6-Diaminoheptanedioate <=> Meso-2,6-Diaminoheptanedioate | cytosol | 5.1.1.7 | WP_050762303.1 | -
Diaminopimelate decarboxylase | Meso-2,6-Diaminoheptanedioate + H+ => CO2 + L-Lysine | cytosol | 4.1.1.20 | WP_013258684.1 | -
Threonine synthase | H2O + O-Phospho-L-homoserine => Phosphate + L-Threonine | cytosol | 4.2.3.1 | WP_013258180.1 | -

Subsystem: Threonine and Lysine Metabolism